Cyanoamino acid metabolism - Sulfobacillus acidophilus TPY
KEGG pathway say00460
Organism: Sulfobacillus acidophilus TPY (Prokaryotes > Bacteria > Clostridia > Sulfobacillus)
The steps and any description are KEGG's general ones. This genome's genes are matched to them by orthology.
Class: Metabolism > Metabolism of other amino acids

## Reactions
- Formamide => Ammonia. Formamide + H2O <=> Formate + Ammonia (R00524, EC 3.5.1.49). Catalysed by formamidase: TPY_2888.
- 3-Cyano-L-alanine => gamma-Glutamyl-beta-cyanoalanine. 3-Cyano-L-alanine + L-Glutamate <=> gamma-Glutamyl-beta-cyanoalanine + H2O (R03970, EC 2.3.2.2). Catalysed by gamma-glutamyltranspeptidase / glutathione hydrolase: ggt (TPY_3791).
- 3-Aminopropiononitrile => gamma-Glutamyl-beta-aminopropiononitrile. 3-Aminopropiononitrile + L-Glutamate <=> gamma-Glutamyl-beta-aminopropiononitrile + H2O (R03971, EC 2.3.2.2). Catalysed by gamma-glutamyltranspeptidase / glutathione hydrolase: ggt.
- Dhurrin => (S)-4-Hydroxymandelonitrile. Dhurrin + H2O <=> (S)-4-Hydroxymandelonitrile + beta-D-Glucose (R10035, EC 3.2.1.21). Catalysed by beta-glucosidase: TPY_1929, TPY_2501.
- Glycine <=> L-Serine. 5,10-Methylenetetrahydrofolate + Glycine + H2O <=> Tetrahydrofolate + L-Serine (R00945, EC 2.1.2.1). Catalysed by glycine hydroxymethyltransferase: glyA (TPY_3311).
- Prunasin => Mandelonitrile. Prunasin + H2O <=> Mandelonitrile + D-Glucose (R02558, EC 3.2.1.21). Catalysed by beta-glucosidase: TPY_1929, TPY_2501.
- Amygdalin => Prunasin. Prunasin + D-Glucose <=> Amygdalin + H2O (R02985, EC 3.2.1.21). Catalysed by beta-glucosidase: TPY_1929, TPY_2501.
- Lotaustralin => (2R)-2-Hydroxy-2-methylbutanenitrile. Lotaustralin + H2O <=> (2R)-2-Hydroxy-2-methylbutanenitrile + beta-D-Glucose (R10039, EC 3.2.1.21). Catalysed by beta-glucosidase: TPY_1929, TPY_2501.
- Linamarin => Acetone cyanohydrin. Linamarin + H2O <=> Acetone cyanohydrin + beta-D-Glucose (R10040, EC 3.2.1.21). Catalysed by beta-glucosidase: TPY_1929, TPY_2501.
